Organism: Brucella grignonensis. Proteins placed by automatic annotation (unreviewed entries).

Sub-pathway: FMN from riboflavin (ATP route)
Step 1 of 1: riboflavin kinase (EC 2.7.1.26); FAD synthase (EC 2.7.7.2). Genes: ribF (CEV33_3429, A0A256EYZ7)
  riboflavin + ATP = FMN + ADP + H(+) [RHEA:14357]
  FMN + ATP + H(+) = FAD + diphosphate [RHEA:17237]

Pathway: FMN biosynthesis (cofactor biosynthesis) in Brucella grignonensis.
